A KEGG organism pathway
Organism: Dissulfurimicrobium hydrothermale (Prokaryotes > Bacteria > Deltaproteobacteria > Dissulfurimicrobium)
Genes are placed on KEGG's reference pathway by orthology. The organism may not use every step.

Genes:
  LGS26_01180: D-alanine--D-alanine ligase [K01921; EC 6.3.2.4]
  LGS26_01185: ATP-grasp domain-containing protein [K01921; EC 6.3.2.4]
  LGS26_02575: D-alanine--D-alanine ligase [K01921; EC 6.3.2.4]
  alr (LGS26_02770): alanine racemase [K01775; EC 5.1.1.1]
  mraY (LGS26_05155): phospho-N-acetylmuramoyl-pentapeptide-transferase [K01000; EC 2.7.8.13]
  murG (LGS26_05165): undecaprenyldiphospho-muramoylpentapeptide beta-N-acetylglucosaminyltransferase [K02563; EC 2.4.1.227]

This pathway is Vancomycin resistance - Dissulfurimicrobium hydrothermale.
KEGG pathway dhr01502
Class: Human Diseases > Drug resistance: antimicrobial
